Organism: Sphingomonas panacisoli. Proteins placed by automatic annotation (unreviewed entries).

Sub-pathway: FMN from riboflavin (ATP route)
Step 1 of 1: riboflavin kinase (EC 2.7.1.26); FAD synthase (EC 2.7.7.2). Genes: FPZ24_12450 (A0A5B8LKS8)
  riboflavin + ATP = FMN + ADP + H(+) [RHEA:14357]
  FMN + ATP + H(+) = FAD + diphosphate [RHEA:17237]

Pathway: FMN biosynthesis (cofactor biosynthesis) in Sphingomonas panacisoli.
